Pathway: RNA degradation - Sphingomonas taxi
KEGG pathway stax03018
Organism: Sphingomonas taxi (Prokaryotes > Bacteria > Alphaproteobacteria > Sphingomonas)
Projected from a reference pathway through KEGG orthologs, so not all of it need apply to this organism.
Class: Genetic Information Processing > Folding, sorting and degradation

Genes:
* MC45_02420: RNA pyrophosphohydrolase [K08311; EC 3.6.1.-]
* MC45_06745: ribonuclease [K08300; EC 3.1.26.12]
* eno (MC45_06200): enolase [K01689; EC 4.2.1.11]
* MC45_11330: polynucleotide phosphorylase/polyadenylase [K00962; EC 2.7.7.8]
* MC45_11245: DEAD/DEAH box helicase [K11927; EC 5.6.2.7]
* MC45_05585: ribonuclease R [K12573; EC 3.1.13.1]
* MC45_05900: DEAD/DEAH box helicase [K05592; EC 5.6.2.7]
* MC45_14230: ATP-dependent DNA helicase RecQ [K03654; EC 5.6.2.4]
* MC45_14570: transcription termination factor Rho [K03628]
* MC45_04955: RNA-metabolising metallo-beta-lactamase [K12574; EC 3.1.-.-]
* dnaK (MC45_10125): molecular chaperone DnaK [K04043]
* groEL (MC45_08860): molecular chaperone GroEL [K04077; EC 5.6.1.7]
* MC45_03045: RNA-binding protein Hfq [K03666]
* MC45_03350: polyphosphate kinase [K00937; EC 2.7.4.1]
* MC45_11640: polynucleotide adenylyltransferase [K00970; EC 2.7.7.19]
